Serine biosynthesis in Halobacteriovorax marinus SJ

Genome GCF_000210915.2 (Bdellovibrionota); 4 of 4 orthologous groups present.

- SerA, Phosphoglycerate dehydrogenase (COG0111; EC 1.1.1.95): BMS_RS01930 (WP_014243102.1, 306 aa), BMS_RS02495 (WP_014243214.1, 315 aa), BMS_RS17035 (WP_014244824.1, 314 aa)
  (2R)-3-phosphoglycerate + NAD(+) = 3-phosphooxypyruvate + NADH + H(+)
- SerC, Phosphoserine aminotransferase (COG1932; EC 2.6.1.52): BMS_RS10540 (WP_014244802.1, 371 aa)
  (1) O-phospho-L-serine + 2-oxoglutarate = 3-phosphooxypyruvate + L-glutamate. (2) 4-(phosphooxy)-L-threonine + 2-oxoglutarate = (R)-3-hydroxy-2-oxo-4-phosphooxybutanoate + L-glutamate
- SerB, Phosphoserine phosphatase (COG0560; EC 3.1.3.3): BMS_RS07350 (WP_014244179.1, 398 aa)
  (1) O-phospho-L-serine + H2O = L-serine + phosphate. (2) O-phospho-D-serine + H2O = D-serine + phosphate
- GlyA, Glycine/serine hydroxymethyltransferase (COG0112; EC 2.1.2.1): BMS_RS13320 (WP_157868327.1, 405 aa)
  (6R)-5,10-methylene-5,6,7,8-tetrahydrofolate + glycine + H2O = (6S)-5,6,7,8-tetrahydrofolate + L-serine
